N(7)-methylguanine-tRNA biosynthesis in Aquilegia coerulea

Class: tRNA modification. Proteins placed by automatic annotation (unreviewed entries).

Member: tRNA (guanine(46)-N(7))-methyltransferase (EC 2.1.1.33). Genes: AQUCO_01800070v1 (A0A2G5DJQ3)
  guanosine(46) in tRNA + S-adenosyl-L-methionine = N(7)-methylguanosine(46) in tRNA + S-adenosyl-L-homocysteine [RHEA:42708]
Other members. Genes: AQUCO_01700499v1 (A0A2G5DNB5)
